Organism: Dioscorea dumetorum
Source: MapMan bin assignment (PLAZA 5.0)

Genes assigned to this bin (4):
DDU753G0014 DDU752G0005 DDU613G0798 DDU314G0293

MapMan bin: RNA biosynthesis > RNA polymerase II-dependent transcription > transcription co-activation > TFIId complex > component TAF11
Identifier: 15.3.4.2.7
Parent bin: RNA biosynthesis > RNA polymerase II-dependent transcription > transcription co-activation > TFIId complex
